Chorismate biosynthesis in Ostreococcus lucimarinus

Organism: Ostreococcus lucimarinus. PlantSEED functional roles with their genes and reactions; genes were assigned by protein similarity to curated Arabidopsis enzymes.

2-keto-3-deoxy-D-arabino-heptulosonate-7-phosphate synthase II (EC 2.5.1.54)
  genes: 40785
  H2O + Phosphoenolpyruvate + D-Erythrose4-phosphate => Phosphate + DAHP
3-dehydroquinate synthase (EC 4.2.3.4)
  genes: 38791
  DAHP => Phosphate + 5-Dehydroquinate
3-dehydroquinate dehydratase I (EC 4.2.1.10)
  genes: 39392
  5-Dehydroquinate <=> H2O + 3-Dehydroshikimate
Shikimate 5-dehydrogenase I alpha (EC 1.1.1.25)
  genes: 39392
  NADP + Shikimate <=> NADPH + H+ + 3-Dehydroshikimate
Shikimate kinase I (EC 2.7.1.71)
  genes: 10503
  ATP + Shikimate <=> ADP + H+ + 3-phosphoshikimate
5-Enolpyruvylshikimate-3-phosphate synthase (EC 2.5.1.19)
  genes: 43874
  Phosphoenolpyruvate + 3-phosphoshikimate <=> Phosphate + 5-O--1-Carboxyvinyl-3-phosphoshikimate
Chorismate synthase (EC 4.2.3.5)
  genes: 29930
  5-O--1-Carboxyvinyl-3-phosphoshikimate => Phosphate + Chorismate

Class: Amino acids

MetaCyc pathways covered: chorismate biosynthesis I; chorismate biosynthesis from 3-dehydroquinate